Oxidative phosphorylation - Fopius arisanus
KEGG pathway fas00190
Organism: Fopius arisanus (Eukaryotes > Animals > Insects > Hymenoptera)
Derived from the reference map by orthology, which does not show that the pathway is active here.
Class: Metabolism > Energy metabolism

[Reactions]
- Succinate + Quinone => Fumarate + Hydroquinone. Quinone + Succinate <=> Hydroquinone + Fumarate (R02164, EC 1.3.5.1). Catalysed by succinate dehydrogenase (ubiquinone) flavoprotein subunit: 105273399, SdhA (105273403); succinate dehydrogenase (ubiquinone) iron-sulfur subunit: SdhB (105269021), 105269108; succinate dehydrogenase (ubiquinone) cytochrome b560 subunit: 105267888; succinate dehydrogenase (ubiquinone) membrane anchor subunit: SdhD (105274244).
- Ubiquinone + NADH + H+ => Ubiquinol + NAD+. Ubiquinone + NADH + H+ + 4 H+ <=> Ubiquinol + NAD+ + 4 H+ (R11945, EC 7.1.1.2). Catalysed by NADH dehydrogenase (ubiquinone) Fe-S protein 1: ND-75 (105271739); NADH dehydrogenase (ubiquinone) Fe-S protein 2: 105268480, 105269875; NADH dehydrogenase (ubiquinone) Fe-S protein 7: 105266542; NADH dehydrogenase (ubiquinone) Fe-S protein 8: ND-23 (105266441); NADH dehydrogenase (ubiquinone) flavoprotein 1: ND-51 (105269456); NADH dehydrogenase (ubiquinone) flavoprotein 2: ND-24 (105265424).
- Ubiquinone + Succinate <=> Ubiquinol + Fumarate (R13223, EC 1.3.5.1). Catalysed by succinate dehydrogenase (ubiquinone) flavoprotein subunit: 105273399, SdhA; succinate dehydrogenase (ubiquinone) iron-sulfur subunit: SdhB, 105269108.

[Other genes on the map]
- ND-18 (105262693): NADH dehydrogenase [ubiquinone] iron-sulfur protein 4, mitochondrial [K03937]
- ND-13A (105268017): NADH dehydrogenase [ubiquinone] iron-sulfur protein 6, mitochondrial [K03939]
- ND-MWFE (105263486): NADH dehydrogenase [ubiquinone] 1 alpha subcomplex subunit 1 [K03945]
- ND-B8 (105262890): NADH dehydrogenase [ubiquinone] 1 alpha subcomplex subunit 2 [K03946]
- ND-MLRQ (105268190): cytochrome c oxidase subunit NDUFA4 [K03948]
- ND-13B (105273705): NADH dehydrogenase [ubiquinone] 1 alpha subcomplex subunit 5 [K03949]
- ND-B14 (105269958): NADH dehydrogenase [ubiquinone] 1 alpha subcomplex subunit 6 [K03950]
- 105269197: NADH dehydrogenase [ubiquinone] 1 alpha subcomplex subunit 7-like [K03951]
- ND-19 (105269913): NADH dehydrogenase [ubiquinone] 1 alpha subcomplex subunit 8 [K03952]
- ND-39 (105267595): NADH dehydrogenase [ubiquinone] 1 alpha subcomplex subunit 9, mitochondrial [K03953]
- ND-42 (105269385): NADH dehydrogenase [ubiquinone] 1 alpha subcomplex subunit 10, mitochondrial [K03954]
- ND-ACP (105269105): acyl carrier protein, mitochondrial isoform X1 [K03955]
- ND-B14.7 (105264657): uncharacterized protein LOC105264657 [K03956]
- ND-B17.2 (105268820): probable NADH dehydrogenase [ubiquinone] 1 alpha subcomplex subunit 12 [K11352]
- ND-B16.6 (105269959): NADH dehydrogenase [ubiquinone] 1 alpha subcomplex subunit 13 [K11353]
- Ndufb2 (105265211): NADH dehydrogenase [ubiquinone] 1 beta subcomplex subunit 2, mitochondrial-like [K03958]
- ND-B12 (105264061): NADH dehydrogenase [ubiquinone] 1 beta subcomplex subunit 3 [K03959]
- ND-B15 (105269087): NADH dehydrogenase [ubiquinone] 1 beta subcomplex subunit 4 [K03960]
- ND-SGDH (105272029): NADH dehydrogenase [ubiquinone] 1 beta subcomplex subunit 5, mitochondrial [K03961]
- ND-B17 (105271511): NADH dehydrogenase [ubiquinone] 1 beta subcomplex subunit 6 [K03962]
- ND-B18 (105269368): NADH dehydrogenase [ubiquinone] 1 beta subcomplex subunit 7 [K03963]
- ND-ASHI (105266099): NADH dehydrogenase [ubiquinone] 1 beta subcomplex subunit 8, mitochondrial [K03964]
- ND-B22 (105271189): NADH dehydrogenase [ubiquinone] 1 beta subcomplex subunit 9 [K03965]
- ND-PDSW (105268911): NADH dehydrogenase [ubiquinone] 1 beta subcomplex subunit 10 [K03966]
- NP15.6 (105262975): NADH dehydrogenase [ubiquinone] 1 beta subcomplex subunit 11, mitochondrial [K11351]
- ND-B14.5B (105274302): NADH dehydrogenase [ubiquinone] 1 subunit C2 [K03968]
- 105265444: cytochrome b-c1 complex subunit Rieske, mitochondrial-like [K00411; EC 7.1.1.8]
- RFeSP (105268013): cytochrome b-c1 complex subunit Rieske, mitochondrial-like [K00411; EC 7.1.1.8]
- Cyt-c1 (105263405): cytochrome c1, heme protein, mitochondrial [K00413]
- UQCR-C2 (105272199): cytochrome b-c1 complex subunit 2, mitochondrial isoform X1 [K00415]
- UQCR-11 (105270189): cytochrome b-c1 complex subunit 6, mitochondrial [K00416]
- 105263544: cytochrome b-c1 complex subunit 7-like [K00417]
- UQCR-Q (105263755): cytochrome b-c1 complex subunit 8 [K00418]
- ox (105268494): cytochrome b-c1 complex subunit 9 [K00419]
- Cox10 (105269815): protoheme IX farnesyltransferase, mitochondrial [K02257; EC 2.5.1.141]
- 105264344: cytochrome c oxidase subunit 4 isoform 1, mitochondrial-like [K02263]
- 105270388: cytochrome c oxidase subunit 4 isoform 1, mitochondrial-like [K02263]
- COX5A (105269421): cytochrome c oxidase subunit 5A, mitochondrial [K02264]
- 105264342: cytochrome c oxidase subunit 5B, mitochondrial-like [K02265]
- 105263069: uncharacterized protein LOC105263069 [K02266]
- 105268417: uncharacterized protein LOC105268417 [K02266]
- 105271901: cytochrome c oxidase subunit 6A1, mitochondrial-like [K02266]
- COX6B (105268915): cytochrome c oxidase subunit 6B1 isoform X1 [K02267]
- Cox6c (105262695): cytochrome c oxidase subunit 6C-like [K02268]
- Cox11 (105264082): cytochrome c oxidase assembly protein COX11, mitochondrial [K02258]
- 105266435: cytochrome c oxidase assembly protein COX15 homolog isoform X1 [K02259; EC 1.17.99.9]
- Cox17 (105263099): cytochrome c oxidase copper chaperone [K02260]
- 105264448: cytochrome c-2 [K08738]
- 105273213: cytochrome c-2-like [K08738]
- blw (105272762): ATP synthase subunit alpha, mitochondrial [K02132]
- ATPsynbeta (105263101): ATP synthase subunit beta, mitochondrial [K02133; EC 7.1.2.2]
- 105271743: ATP synthase subunit gamma, mitochondrial-like isoform X1 [K02136]
- ATPsyngamma (105271920): ATP synthase subunit gamma, mitochondrial [K02136]
- ATPsyndelta (105264893): ATP synthase subunit delta, mitochondrial [K02134]
- 105264246: ATP synthase subunit epsilon, mitochondrial-like isoform X1 [K02135]
- ATPsynO (105273570): ATP synthase subunit O, mitochondrial [K02137]
- ATPsynB (105265065): ATP synthase subunit b, mitochondrial isoform X1 [K02127]
- ATPsynC (105273433): ATP synthase lipid-binding protein, mitochondrial [K02128]
- 105273723: ATP synthase subunit d, mitochondrial-like [K02138]
- ATPsynE (105265907): ATP synthase subunit e, mitochondrial [K02129]
- ATPsynF (105273199): putative ATP synthase subunit f, mitochondrial [K02130]
- ATPsynG (105271582): ATP synthase subunit g, mitochondrial [K02140]
- 105271731: ATP synthase-coupling factor 6, mitochondrial [K02131]
- 105263531: V-type proton ATPase catalytic subunit
- 105267468: V-type proton ATPase catalytic subunit
- Vha55 (105263787): V-type proton ATPase subunit [K02147]
- Vha44 (105267821): V-type proton ATPase subunit [K02148]

[Modules complete in this genome]
- Succinate dehydrogenase (ubiquinone) (M00148)
- V-type ATPase, eukaryotes (M00160)
